MapMan bin: RNA processing > pre-mRNA splicing > intron-lariat-RNA degrading > intron-lariat-RNA degrading enzyme (DBR1)
Species: Acer truncatum
Database: MapMan bin assignment (PLAZA 5.0)
Identifier: 16.2.8.1
Parent bin: RNA processing > pre-mRNA splicing > intron-lariat-RNA degrading

Genes assigned to this bin (2):
- Atru.BG.288.p
- Atru.chr7.2571
